A KEGG organism pathway
Organism: Eriocheir sinensis (Chinese mitten crab) (Eukaryotes > Animals > other Arthropods > Crustaceans)
Projected from a reference pathway through KEGG orthologs, so not all of it need apply to this organism.

Reaction sequence 1 (genes listed for only part of it)
1. L-Methionine => S-Adenosyl-L-methionine. Orthophosphate + Diphosphate + S-Adenosyl-L-methionine <=> ATP + L-Methionine + H2O (R00177, EC 2.5.1.6). Catalysed by S-adenosylmethionine synthetase: Sam-S (127005182), 127008701.
2. S-Adenosyl-L-methionine => S-Adenosylmethioninamine. S-Adenosyl-L-methionine + H+ <=> S-Adenosylmethioninamine + CO2 (R00178, EC 4.1.1.50). Catalysed by S-adenosylmethionine decarboxylase: SamDC (127002786).
3. S-Adenosylmethioninamine => 5'-Methylthioadenosine. S-Adenosylmethioninamine + Putrescine <=> 5'-Methylthioadenosine + Spermidine (R01920, EC 2.5.1.16). Catalysed by spermidine synthase: SpdS (126983506).
4. 5'-Methylthioadenosine => 5-Methylthio-D-ribose. Reaction R01401. No gene is listed for this step.
5. 5-Methylthio-D-ribose => S-Methyl-5-thio-D-ribose 1-phosphate. Reaction R04143. No gene is listed for this step.
* Alternative to steps 4-5: 5'-Methylthioadenosine => S-Methyl-5-thio-D-ribose 1-phosphate. 5'-Methylthioadenosine + Orthophosphate <=> Adenine + S-Methyl-5-thio-D-ribose 1-phosphate (R01402, EC 2.4.2.28). Catalysed by 5'-methylthioadenosine phosphorylase: 126990746.
6. S-Methyl-5-thio-D-ribose 1-phosphate <=> S-Methyl-5-thio-D-ribulose 1-phosphate (R04420, EC 5.3.1.23). Catalysed by methylthioribose-1-phosphate isomerase: 126999376.
7. S-Methyl-5-thio-D-ribulose 1-phosphate => 2,3-Diketo-5-methylthiopentyl-1-phosphate. S-Methyl-5-thio-D-ribulose 1-phosphate <=> 2,3-Diketo-5-methylthiopentyl-1-phosphate + H2O (R07392, EC 4.2.1.109). Catalysed by methylthioribulose-1-phosphate dehydratase: 126985299.
8. 2,3-Diketo-5-methylthiopentyl-1-phosphate => 2-Hydroxy-3-keto-5-methylthiopentenyl-1-phosphate. Reaction R07393. No gene is listed for this step.
9. 2-Hydroxy-3-keto-5-methylthiopentenyl-1-phosphate => 1,2-Dihydroxy-5-(methylthio)pent-1-en-3-one. Reaction R07394. No gene is listed for this step.
* Alternative to steps 8-9: 2,3-Diketo-5-methylthiopentyl-1-phosphate => 1,2-Dihydroxy-5-(methylthio)pent-1-en-3-one. 2,3-Diketo-5-methylthiopentyl-1-phosphate + H2O <=> 1,2-Dihydroxy-5-(methylthio)pent-1-en-3-one + Orthophosphate (R07395, EC 3.1.3.77). Catalysed by enolase-phosphatase E1: Enoph (126998911).
10. 1,2-Dihydroxy-5-(methylthio)pent-1-en-3-one => 4-Methylthio-2-oxobutanoic acid. 1,2-Dihydroxy-5-(methylthio)pent-1-en-3-one + Oxygen <=> 4-Methylthio-2-oxobutanoic acid + Formate (R07364, EC 1.13.11.54). Catalysed by 1,2-dihydroxy-3-keto-5-methylthiopentene dioxygenase: Adi1 (126981340).
11. 4-Methylthio-2-oxobutanoic acid => L-Methionine. 4-Methylthio-2-oxobutanoic acid + L-Glutamate <=> L-Methionine + 2-Oxoglutarate (R07396, EC 2.6.1.5). Catalysed by tyrosine aminotransferase: 126994668.

Reaction sequence 2
1. L-Methionine => S-Adenosyl-L-methionine. Reaction R00177 (Sam-S, 127008701), as in step 1 of reaction sequence 1.
2. S-Adenosyl-L-methionine => S-Adenosyl-L-homocysteine. S-Adenosyl-L-methionine + DNA cytosine <=> S-Adenosyl-L-homocysteine + 5-Methylcytosine in DNA (R04858, EC 2.1.1.37). Catalysed by DNA (cytosine-5)-methyltransferase 1: 127003541; DNA (cytosine-5)-methyltransferase 3: 126996927.
3. S-Adenosyl-L-homocysteine => L-Homocysteine. S-Adenosyl-L-homocysteine + H2O <=> Adenosine + L-Homocysteine (R00192, EC 3.13.2.1). Catalysed by adenosylhomocysteinase: Ahcy (127002678), 127008262.
4. L-Serine + L-Homocysteine => L-Cystathionine. L-Serine + L-Homocysteine <=> L-Cystathionine + H2O (R01290, EC 4.2.1.22). Catalysed by cystathionine beta-synthase: 127001693.

Further reactions
* L-Cystathionine => L-Homocysteine. L-Cystathionine + H2O <=> L-Homocysteine + Ammonia + Pyruvate (R01286, EC 4.4.1.13). Catalysed by kynurenine---oxoglutarate transaminase / cysteine-S-conjugate beta-lyase / glutamine---phenylpyruvate transaminase: Kyat (126999580).
* L-Homocysteine => L-Methionine. 5-Methyltetrahydrofolate + L-Homocysteine <=> Tetrahydrofolate + L-Methionine (R00946, EC 2.1.1.13). Catalysed by 5-methyltetrahydrofolate--homocysteine methyltransferase: 126998938.
* L-Cystathionine <=> L-Cysteine. L-Cystathionine + H2O <=> L-Cysteine + Ammonia + 2-Oxobutanoate (R01001, EC 4.4.1.1). Catalysed by cystathionine gamma-lyase: Cth (127003586).
* S-Adenosyl-L-methionine => S-Adenosyl-L-homocysteine. S-Adenosyl-L-methionine + Glycine <=> S-Adenosyl-L-homocysteine + Sarcosine (R00367, EC 2.1.1.20). Catalysed by glycine N-methyltransferase: 126987890.
* S-Adenosylmethioninamine => 5'-Methylthioadenosine. S-Adenosylmethioninamine + Spermidine <=> 5'-Methylthioadenosine + Spermine (R02869, EC 2.5.1.22). Catalysed by spermine synthase: Sms (126985491).
* 1,2-Dihydroxy-5-(methylthio)pent-1-en-3-one => 3-(Methylthio)propanoate. 1,2-Dihydroxy-5-(methylthio)pent-1-en-3-one + Oxygen <=> 3-(Methylthio)propanoate + Formate + CO (R07363, EC 1.13.11.53). Catalysed by 1,2-dihydroxy-3-keto-5-methylthiopentene dioxygenase: Adi1.
* L-Homocysteine => L-Methionine. Betaine + L-Homocysteine <=> N,N-Dimethylglycine + L-Methionine (R02821, EC 2.1.1.5). Catalysed by betaine-homocysteine S-methyltransferase: 126997661, 126997662, 127008696.
* L-Homocysteine => L-Methionine. S-Methyl-L-methionine + L-Homocysteine <=> 2 L-Methionine (R11063, EC 2.1.1.10). Catalysed by homocysteine S-methyltransferase: 126987256.
* 2-Oxobutanoate <=> (S)-2-Aminobutanoate. (S)-2-Aminobutanoate + 2-Oxoglutarate <=> 2-Oxobutanoate + L-Glutamate (R10991, EC 2.6.1.42). Catalysed by branched-chain amino acid aminotransferase: Bcat (127006354).
* (S)-2-Aminobutanoate => gamma-L-Glutamyl-L-2-aminobutyrate. ATP + L-Glutamate + (S)-2-Aminobutanoate <=> ADP + Orthophosphate + gamma-L-Glutamyl-L-2-aminobutyrate (R10993, EC 6.3.2.2). Catalysed by glutamate---cysteine ligase catalytic subunit: 126982022, 126990663, 126993587; glutamate---cysteine ligase regulatory subunit: Gclm (127009604).
* gamma-L-Glutamyl-L-2-aminobutyrate => Ophthalmate. ATP + gamma-L-Glutamyl-L-2-aminobutyrate + Glycine <=> ADP + Orthophosphate + Ophthalmate (R10994, EC 6.3.2.3). Catalysed by glutathione synthase: 126984184.
* 2-Oxobutanoate <=> (S)-2-Aminobutanoate. L-Alanine + 2-Oxobutanoate <=> Pyruvate + (S)-2-Aminobutanoate (R10992, EC 2.6.1.44). Catalysed by alanine-glyoxylate transaminase / (R)-3-amino-2-methylpropionate-pyruvate transaminase: 126998237, 126998245.
* L-Cysteine <=> Pyruvate. L-Cysteine + H2O <=> Hydrogen sulfide + Pyruvate + Ammonia (R00782, EC 4.4.1.1, 4.4.1.13). Catalysed by kynurenine---oxoglutarate transaminase / cysteine-S-conjugate beta-lyase / glutamine---phenylpyruvate transaminase: Kyat; cystathionine gamma-lyase: Cth.
* L-Cysteine => 3-Sulfino-L-alanine. L-Cysteine + Oxygen <=> 3-Sulfino-L-alanine (R00893, EC 1.13.11.20). Catalysed by cysteine dioxygenase: 126980533.
* 3-Sulfino-L-alanine => 3-Sulfinylpyruvate. 3-Sulfino-L-alanine + 2-Oxoglutarate <=> 3-Sulfinylpyruvate + L-Glutamate (R02619, EC 2.6.1.1). Catalysed by aspartate aminotransferase, cytoplasmic: 126980876, 126993081; aspartate aminotransferase, mitochondrial: Got2 (126995561).
* Mercaptopyruvate => 3-Mercaptolactate. 3-Mercaptolactate + NAD+ <=> Mercaptopyruvate + NADH + H+ (R03104, EC 1.1.1.27). Catalysed by L-lactate dehydrogenase: 126981270.
* L-Cysteine <=> Mercaptopyruvate. L-Cysteine + 2-Oxoglutarate <=> Mercaptopyruvate + Glutamate (R00896, EC 2.6.1.1). Catalysed by aspartate aminotransferase, cytoplasmic: 126980876, 126993081; aspartate aminotransferase, mitochondrial: Got2.
* L-Cysteate <=> 3-Sulfopyruvate. L-Cysteate + 2-Oxoglutarate <=> 3-Sulfopyruvate + L-Glutamate (R02433, EC 2.6.1.1). Catalysed by aspartate aminotransferase, cytoplasmic: 126980876, 126993081; aspartate aminotransferase, mitochondrial: Got2.
* L-Cystine => Thiocysteine. L-Cystine + H2O <=> Pyruvate + Ammonia + Thiocysteine (R02408, EC 4.4.1.1, 4.4.1.13). Catalysed by kynurenine---oxoglutarate transaminase / cysteine-S-conjugate beta-lyase / glutamine---phenylpyruvate transaminase: Kyat; cystathionine gamma-lyase: Cth.
* L-Serine => Dehydroalanine. L-Serine <=> Dehydroalanine + H2O (R00590, EC 4.3.1.17). Catalysed by L-serine/L-threonine ammonia-lyase: 127004072.
* O-Phospho-L-serine <=> 3-Phosphonooxypyruvate. O-Phospho-L-serine + 2-Oxoglutarate <=> 3-Phosphonooxypyruvate + L-Glutamate (R04173, EC 2.6.1.52). Catalysed by phosphoserine aminotransferase: 126987585.
* 3-Phosphonooxypyruvate <=> 3-Phospho-D-glycerate. 3-Phospho-D-glycerate + NAD+ <=> 3-Phosphonooxypyruvate + NADH + H+ (R01513, EC 1.1.1.95). Catalysed by D-3-phosphoglycerate dehydrogenase / 2-oxoglutarate reductase: 127004364.
* (2R)-3-Sulfolactate <=> 3-Sulfopyruvate. (2R)-3-Sulfolactate + NAD+ <=> 3-Sulfopyruvate + NADH + H+ (R07136, EC 1.1.1.37). Catalysed by malate dehydrogenase: Mdh1 (127007264); malate dehydrogenase: 126991869, 127007818.

The pathway described above: Cysteine and methionine metabolism - Eriocheir sinensis (Chinese mitten crab)
KEGG pathway esn00270
Class: Metabolism > Amino acid metabolism

Modules complete in this genome
* Methionine degradation (M00035)
* Methionine salvage pathway (M00034)
* Cysteine biosynthesis, homocysteine + serine => cysteine (M00338)
